# Penicillin and cephalosporin biosynthesis - Thauera sp. GDN1
KEGG pathway thag00311
Organism: Thauera sp. GDN1 (Prokaryotes > Bacteria > Betaproteobacteria > Thauera)
Projected from a reference pathway through KEGG orthologs, so not all of it need apply to this organism.
Only part of this genome's gene assignments is listed here.
Class: Metabolism > Biosynthesis of other secondary metabolites

[Reactions]
* Penicillin => 6-Aminopenicillanate. Penicillin + H2O <=> Carboxylate + 6-Aminopenicillanate (R02170, EC 3.5.1.11). Catalysed by penicillin G amidase: pac (CKCBHOJB_00197).
